(R,R)-butane-2,3-diol biosynthesis in Methanococcoides methylutens MM1

Class: Polyol metabolism. Proteins placed by automatic annotation (unreviewed entries).

Sub-pathway: (R,R)-butane-2,3-diol from pyruvate
Step 2 of 3: acetolactate decarboxylase (EC 4.1.1.5). Genes: MCMEM_1500 (A0A0E3SSK2)
  (2S)-2-acetolactate + H(+) = (R)-acetoin + CO2 [RHEA:21580]
